MapMan bin: DNA damage response > homologous recombination repair (HR) > Smc5-Smc6 complex > NSE1-NSE3-NSE4 subcomplex > ubiquitin ligase component NSE1
Species: Setaria italica
Database: MapMan bin assignment (PLAZA 5.0)
Identifier: 14.3.6.2.2
Parent bin: DNA damage response > homologous recombination repair (HR) > Smc5-Smc6 complex > NSE1-NSE3-NSE4 subcomplex

Genes assigned to this bin (2):
- Seita.9G076500
- Seita.7G308800
